AMP biosynthesis via salvage pathway in Actinobacillus indolicus

Class: Purine metabolism. Proteins placed by automatic annotation (unreviewed entries).

Sub-pathway: AMP from ADP
Step 1 of 1: adenylate kinase (EC 2.7.4.3). Genes: adk (EXH44_02840, A0A4V0IDI5)
  AMP + ATP = 2 ADP [RHEA:12973]

Sub-pathway: AMP from adenine
Step 1 of 1: adenine phosphoribosyltransferase (EC 2.4.2.7). Genes: apt (EXH44_01530, A0A4P7CIE8)
  AMP + diphosphate = 5-phospho-alpha-D-ribose 1-diphosphate + adenine [RHEA:16609]
